# Lysine biosynthesis - Paraglaciecola sp. T6c
KEGG pathway pat00300
Organism: Paraglaciecola sp. T6c (Prokaryotes > Bacteria > other Gammaproteobacteria > Paraglaciecola)
Genes are placed on KEGG's reference pathway by orthology. The organism may not use every step.
Class: Metabolism > Amino acid metabolism

[Lysine biosynthesis, succinyl-DAP pathway, aspartate => lysine (module M00016, complete in this genome)]
(1) L-Aspartate => 4-Phospho-L-aspartate. ATP + L-Aspartate <=> ADP + 4-Phospho-L-aspartate (R00480, EC 2.7.2.4). Catalysed by aspartate kinase: Patl_3425; bifunctional aspartokinase / homoserine dehydrogenase 1: Patl_3580.
(2) 4-Phospho-L-aspartate => L-Aspartate 4-semialdehyde. L-Aspartate 4-semialdehyde + Orthophosphate + NADP+ <=> 4-Phospho-L-aspartate + NADPH + H+ (R02291, EC 1.2.1.11). Catalysed by aspartate-semialdehyde dehydrogenase: Patl_3363.
(3) L-Aspartate 4-semialdehyde => (2S,4S)-4-Hydroxy-2,3,4,5-tetrahydrodipicolinate. L-Aspartate 4-semialdehyde + Pyruvate <=> (2S,4S)-4-Hydroxy-2,3,4,5-tetrahydrodipicolinate + H2O (R10147, EC 4.3.3.7). Catalysed by 4-hydroxy-tetrahydrodipicolinate synthase: Patl_2478.
(4) (2S,4S)-4-Hydroxy-2,3,4,5-tetrahydrodipicolinate => 2,3,4,5-Tetrahydrodipicolinate. 2,3,4,5-Tetrahydrodipicolinate + NAD+ + H2O <=> (2S,4S)-4-Hydroxy-2,3,4,5-tetrahydrodipicolinate + NADH + H+ (R04198, EC 1.17.1.8). Catalysed by 4-hydroxy-tetrahydrodipicolinate reductase: Patl_2216. Alternatively: 2,3,4,5-Tetrahydrodipicolinate + NADP+ + H2O <=> (2S,4S)-4-Hydroxy-2,3,4,5-tetrahydrodipicolinate + NADPH + H+ (R04199, EC 1.17.1.8). Catalysed by 4-hydroxy-tetrahydrodipicolinate reductase: Patl_2216.
(5) 2,3,4,5-Tetrahydrodipicolinate => N-Succinyl-2-L-amino-6-oxoheptanedioate. Succinyl-CoA + 2,3,4,5-Tetrahydrodipicolinate + H2O <=> CoA + N-Succinyl-2-L-amino-6-oxoheptanedioate (R04365, EC 2.3.1.117). Catalysed by 2,3,4,5-tetrahydropyridine-2,6-dicarboxylate N-succinyltransferase: Patl_3394.
(6) N-Succinyl-2-L-amino-6-oxoheptanedioate <=> N-Succinyl-LL-2,6-diaminoheptanedioate. N-Succinyl-LL-2,6-diaminoheptanedioate + 2-Oxoglutarate <=> N-Succinyl-2-L-amino-6-oxoheptanedioate + L-Glutamate (R04475, EC 2.6.1.17). Catalysed by acetylornithine/N-succinyldiaminopimelate aminotransferase: Patl_0163, Patl_0651.
(7) N-Succinyl-LL-2,6-diaminoheptanedioate => LL-2,6-Diaminoheptanedioate. N-Succinyl-LL-2,6-diaminoheptanedioate + H2O <=> Succinate + LL-2,6-Diaminoheptanedioate (R02734, EC 3.5.1.18). Catalysed by succinyl-diaminopimelate desuccinylase: Patl_2192.
(8) LL-2,6-Diaminoheptanedioate <=> meso-2,6-Diaminoheptanedioate (R02735, EC 5.1.1.7). Catalysed by diaminopimelate epimerase: Patl_4074.
(9) meso-2,6-Diaminoheptanedioate => L-Lysine. meso-2,6-Diaminoheptanedioate <=> L-Lysine + CO2 (R00451, EC 4.1.1.20). Catalysed by diaminopimelate decarboxylase: Patl_4073.

[Further reactions]
- meso-2,6-Diaminoheptanedioate => UDP-N-acetylmuramoyl-L-alanyl-gamma-D-glutamyl-meso-2,6-diaminopimelate. ATP + UDP-N-acetylmuramoyl-L-alanyl-D-glutamate + meso-2,6-Diaminoheptanedioate <=> ADP + Orthophosphate + UDP-N-acetylmuramoyl-L-alanyl-gamma-D-glutamyl-meso-2,6-diaminopimelate (R02788, EC 6.3.2.13). Catalysed by UDP-N-acetylmuramoyl-L-alanyl-D-glutamate--2,6-diaminopimelate ligase: Patl_3524.
- UDP-N-acetylmuramoyl-L-alanyl-gamma-D-glutamyl-meso-2,6-diaminopimelate => UDP-N-acetylmuramoyl-L-alanyl-D-glutamyl-6-carboxy-L-lysyl-D-alanyl-D-alanine. ATP + UDP-N-acetylmuramoyl-L-alanyl-gamma-D-glutamyl-meso-2,6-diaminopimelate + D-Alanyl-D-alanine <=> ADP + Orthophosphate + UDP-N-acetylmuramoyl-L-alanyl-D-glutamyl-6-carboxy-L-lysyl-D-alanyl-D-alanine (R04617, EC 6.3.2.10). Catalysed by UDP-N-acetylmuramoyl-tripeptide--D-alanyl-D-alanine ligase: Patl_3523.
- L-Homoserine <=> L-Aspartate 4-semialdehyde. L-Homoserine + NAD+ <=> L-Aspartate 4-semialdehyde + NADH + H+ (R01773, EC 1.1.1.3). Catalysed by bifunctional aspartokinase / homoserine dehydrogenase 1: Patl_3580.
- L-Homoserine <=> L-Aspartate 4-semialdehyde. L-Homoserine + NADP+ <=> L-Aspartate 4-semialdehyde + NADPH + H+ (R01775, EC 1.1.1.3). Catalysed by bifunctional aspartokinase / homoserine dehydrogenase 1: Patl_3580.

[Modules complete in this genome]
- Lysine biosynthesis, succinyl-DAP pathway, aspartate => lysine (M00016)
